L-serine biosynthesis in Nocardioides mangrovicus

Class: Amino-acid biosynthesis. Proteins placed by automatic annotation (unreviewed entries).

Sub-pathway: L-serine from 3-phospho-D-glycerate
Step 1 of 3: phosphoglycerate dehydrogenase (EC 1.1.1.95); 2-oxoglutarate reductase (EC 1.1.1.399). Genes: D9V37_11505 (A0A3L8P150), D9V37_04130 (A0A3L8P7J2)
  (2R)-3-phosphoglycerate + NAD(+) = 3-phosphooxypyruvate + NADH + H(+) [RHEA:12641]
  (R)-2-hydroxyglutarate + NAD(+) = 2-oxoglutarate + NADH + H(+) [RHEA:49612]
Step 2 of 3: phosphoserine transaminase (EC 2.6.1.52). Genes: D9V37_15060 (A0A3L8NXC5)
  O-phospho-L-serine + 2-oxoglutarate = 3-phosphooxypyruvate + L-glutamate [RHEA:14329]
  4-(phosphooxy)-L-threonine + 2-oxoglutarate = (R)-3-hydroxy-2-oxo-4-phosphooxybutanoate + L-glutamate [RHEA:16573]
Step 3 of 3: phosphoserine phosphatase (EC 3.1.3.3). Genes: serB (D9V37_13570, A0A3L8NZY1)
  O-phospho-L-serine + H2O = L-serine + phosphate [RHEA:21208]
  O-phospho-D-serine + H2O = D-serine + phosphate [RHEA:24873]
